Ubiquinone biosynthesis in Luteolibacter luteus G-1-1-1

Genome GCF_012913485.1 (Verrucomicrobiota); 3 of 9 orthologous groups present.

- UbiH, 2-polyprenyl-6-methoxyphenol hydroxylase (COG0654; EC 1.14.13.240): HHL09_RS13380 (WP_169455132.1, 509 aa)
  a 2-(all-trans-polyprenyl)phenol + NADPH + O2 + H(+) = a 3-(all-trans-polyprenyl)benzene-1,2-diol + NADP(+) + H2O
- AarF, Probable protein kinase of UbiI (COG0661): HHL09_RS08150 (WP_169454070.1, 565 aa)
- UbiG, 2-polyprenyl-6-hydroxyphenol methylase (COG2227; EC 2.1.1.222): HHL09_RS04420 (WP_169453268.1, 200 aa), HHL09_RS10045 (WP_169454512.1, 255 aa), HHL09_RS14685 (WP_169455381.1, 217 aa)
  a 3-(all-trans-polyprenyl)benzene-1,2-diol + S-adenosyl-L-methionine = a 2-methoxy-6-(all-trans-polyprenyl)phenol + S-adenosyl-L-homocysteine + H(+)
Not found in this genome: UbiC (COG3161), UbiA (COG0382), UbiD (COG0043), UbiX (COG0163), COQ7 (COG2941), COQ4 (COG5031)
